chlorophyll a degradation II

Organism: Miscanthus sinensis
Source: MsinensisCyc enzyme list, placed on PMN pathways by enzyme name (computationally predicted pathway/genome database)

Identifier: PWY-6927
Pathway class: Chlorophyll a Degradation
Linked pathways: chlorophyll a -> chlorophyll cycle
Evidence in the reference record: computational

Summary (from the reference record of this pathway):
General Background Chlorophyll degradation, corresponding to the loss of green color, is an integral part of leaf senescence and fruit ripening [PMID 16113212, 15012204, 10767575, 12675736]. Chlorophyll degradation may follow one of two routes, likely depending on the physiogical context in which it occurs. This pathway, chlorophyll a degradation II, begins in the chloroplast and may be the primary route for chlorophyll degradation in senescing leaves in Arabidopsis thaliana col and other species, such as broccoli (Brassica oleracea) [PMID 19304936, 20727617]. Meanwhile, the chlorophyll a degradation I pathway may be cytosolic and may operate during fruit senescence and in response to pathogens and wounding [PMID 15598807, 18633118]. Both of these pathways appear to lead to the production of a colourless, blue-fluorescing intermediate (primary fluorescent chlorophyll catabolite or pFCC) via the formation of a red chlorophyll catabolite (RCC). Following export of pFCC from the chloroplast, the final steps of chlorophyll catabolism are species-specific and involve a diversity of modifications of pFCC before the catabolites are finally stored in the vacuole in the form of a nonfluorescent chlorophyll catabolite, or NCCs [PMID 15012204, 16448336]. NCCs share a common tetrapyrrolic skeleton with an oxygenolytically opened porphyrin macrocycle, with peripheral, species-specific modification at several side chains within different NCCs. The final conversion of modified FCCs to NCCs is a non-enzymatic reaction catalyzed by the acidic vacuolar pH. About This Pathway In this route of chlorophyll degradation, the magnesium is removed from chlorophyll a prior to the dephytylation step. The first enzyme in this pathway has not been discovered to date, but the pheophyinase (PPH) enzyme catalyzing the second reaction in Arabidopsis thaliana col has been identified and characterized [PMID 19304936]. Evidence for this alternative route was collected after it was observed that the two chlorophyllases that catalyze the first step of the chlorophyll a degradation I variant pathway are not required for chlorophyll breakdown during leaf senescence in Arabidopsis thaliana col [PMID 17996203]. It was also noted that PPH transcript levels are upregulated in senescing Arabidopsis leaves [PMID 19304936]. The next two steps, which are shared by both variant pathways, are decisive in the loss of green colour. The ring-opening of, and production of the first identifiable colourless product pFCC from pheophorbide a requires two proteins from gerontoplasts membranes and stroma. Opening of the ring through oxygenolysis of pheophorbide a is catalyzed by the membrane-localized, nonheme iron-containing monooxygenase, pheophorbide a oxygenase (PaO) which yields red bilin RCC. This compound is channeled to RCCR which further reduces it to form pFCC. Both enzymes use reduced ferredoxin as immediate electron donor [PMID 15012204].

Reaction steps:
1. chlorophyll a + 3 H+ => pheophytin a + Mg2+ (EC 4.99.1.10; RXN-8378)
   no enzyme is linked to this step in the database
2. pheophytin a + H2O => pheophorbide a + phytol + 2 H+ (EC 3.1.1.14; RXN-8357)
   enzyme: pheophytinase a, encoded by Misin08G255800, Misin05G153600, Misin04G344900, Misin03G237300, Misin03G315400, Misin04G258400, MisinT390200, Misin17G143700, Misin07G033200, Misin07G460300, Misin16G142800
   enzyme: Chlorophyllase, encoded by Misin07G273800, Misin04G133900, Misin04G134000, Misin01G222200, Misin03G116100, Misin13G146600, Misin13G146700, MisinT121600
3. pheophorbide a + dioxygen + 2 reduced ferredoxin [iron-sulfur] cluster + 2 H+ => epoxypheophorbide a + H2O + 2 oxidized ferredoxin [iron-sulfur] cluster (RXN-17252)
   enzyme: pheophorbide a oxygenase, encoded by Misin08G322100, Misin01G040900, Misin01G040800, Misin01G482600, Misin02G477000, Misin17G006800, Misin17G006700
4. epoxypheophorbide a + H2O => red chlorophyll catabolite (RXN-17253; spontaneous)
5. red chlorophyll catabolite + 2 reduced ferredoxin [iron-sulfur] cluster + 2 H+ => primary fluorescent chlorophyll catabolite + 2 oxidized ferredoxin [iron-sulfur] cluster (EC 1.3.7.12; RXN-7741)
   enzyme: red chlorophyll catabolite reductase, encoded by MisinT509600, Misin02G229900, Misin02G230100

Genes (29): Misin08G255800, Misin07G273800, Misin05G153600, Misin04G133900, Misin04G134000, Misin01G222200, Misin04G344900, Misin03G237300, Misin03G315400, Misin04G258400, Misin03G116100, MisinT390200, Misin13G146600, Misin13G146700, Misin17G143700, Misin07G033200, Misin07G460300, Misin16G142800, MisinT121600, Misin08G322100, Misin01G040900, Misin01G040800, Misin01G482600, Misin02G477000, Misin17G006800, Misin17G006700, MisinT509600, Misin02G229900, Misin02G230100
